Target: ITGB3
Organism: Homo sapiens
Evidence: text mining, prediction, high-throughput screens or automatic expansion of pathway diagrams; not curated as such by hand
Identifier: P05106
Protein name: Integrin beta-3

Text-mined or predicted regulation:
- HCK (Tyrosine-protein kinase HCK) acts on ITGB3 [NetworKIN; PMID 17570479]
- FOXC2 (Forkhead box protein C2) induces transcription of ITGB3 [ExTRI, GEREDB; PMID 18579532, 19372730]
- ELF5 (ETS-related transcription factor Elf-5) induces transcription of ITGB3 [ExTRI; PMID 22523003]
- HOXB4 (Homeobox protein Hox-B4) induces transcription of ITGB3 [GEREDB; PMID 20599537]
- SP3 (Transcription factor Sp3) induces transcription of ITGB3 [ExTRI; PMID 9632663]
- THRB (Thyroid hormone receptor beta) induces transcription of ITGB3 [ExTRI; PMID 23640055]
- Transcription factors without a cited paper, each regulates transcription of ITGB3: IRF9, ZNF584, ZNF589 [ReMap, DoRothEA confidence D]; MYB [RegNetwork, TRED, DoRothEA confidence D]
- Phosphorylation at Tyr773 by HCK [KEA; PMID 17570479]
- Phosphorylation at Thr779 by PRKCA [KEA; PMID 17570479]